Growth and developmental processes

Organism: Pinus taeda
Source: Plant Reactome R-PTA-9030769; GO: developmental process (GO:0032502)

Inferred computationally, by protein orthology, from the curated rice pathway; names of forms and residue numbers follow that pathway's proteins.

Sub-pathways:
- Reproductive structure development
- Vegetative structure development

Members (sub-pathways included) (326): PITA_000000599-RA, PITA_000000601-RA, PITA_000000702-RA, PITA_000000832-RA, PITA_000001552-RA, PITA_000001745-RA, PITA_000002065-RA, PITA_000002157-RA, PITA_000002681-RA, PITA_000003184-RA, PITA_000003250-RA, PITA_000003490-RA, PITA_000003491-RA, PITA_000003882-RA, PITA_000003965-RA, PITA_000004121-RA, PITA_000004156-RA, PITA_000004267-RA, PITA_000004436-RA, PITA_000004686-RA, PITA_000004728-RA, PITA_000004730-RA, PITA_000004733-RA, PITA_000004764-RA, PITA_000005513-RA, PITA_000005625-RA, PITA_000005637-RA, PITA_000005770-RA, PITA_000005995-RA, PITA_000006000-RA, PITA_000006287-RA, PITA_000006288-RA, PITA_000006289-RA, PITA_000006524-RA, PITA_000007035-RA, PITA_000007241-RA, PITA_000007524-RA, PITA_000007525-RA, PITA_000007837-RA, PITA_000007838-RA, PITA_000007841-RA, PITA_000007898-RA, PITA_000007908-RA, PITA_000008046-RA, PITA_000008428-RA, PITA_000008451-RA, PITA_000008475-RA, PITA_000008527-RA, PITA_000008896-RA, PITA_000008901-RA, PITA_000008946-RA, PITA_000009195-RA, PITA_000009823-RA, PITA_000010034-RA, PITA_000010173-RA, PITA_000010309-RA, PITA_000010366-RA, PITA_000010797-RA, PITA_000011042-RA, PITA_000011057-RA, PITA_000011467-RA, PITA_000011630-RA, PITA_000011643-RA, PITA_000011908-RA, PITA_000011909-RA, PITA_000012344-RA, PITA_000012776-RA, PITA_000012779-RA, PITA_000012975-RA, PITA_000013100-RA, PITA_000013213-RA, PITA_000013281-RA, PITA_000013282-RA, PITA_000013893-RA, PITA_000014634-RA, PITA_000014799-RA, PITA_000015251-RA, PITA_000015484-RA, PITA_000015659-RA, PITA_000015776-RA, PITA_000015871-RA, PITA_000015872-RA, PITA_000015873-RA, PITA_000015874-RA, PITA_000015971-RA, PITA_000015972-RA, PITA_000015990-RA, PITA_000015991-RA, PITA_000016262-RA, PITA_000016263-RA, PITA_000016469-RA, PITA_000016662-RA, PITA_000016965-RA, PITA_000016970-RA, PITA_000016972-RA, PITA_000017370-RA, PITA_000017628-RA, PITA_000018263-RA, PITA_000018264-RA, PITA_000018265-RA, PITA_000018409-RA, PITA_000018462-RA, PITA_000018560-RA, PITA_000019756-RA, PITA_000019787-RA, PITA_000019878-RA, PITA_000019989-RA, PITA_000019990-RA, PITA_000020144-RA, PITA_000020145-RA, PITA_000020146-RA, PITA_000020225-RA, PITA_000020227-RA, PITA_000020329-RA, PITA_000020741-RA, PITA_000021188-RA, PITA_000021474-RA, PITA_000021817-RA, PITA_000021859-RA, PITA_000022046-RA, PITA_000022060-RA, PITA_000022358-RA, PITA_000022359-RA, PITA_000022830-RA, PITA_000022831-RA, PITA_000022924-RA, PITA_000023110-RA, PITA_000023298-RA, PITA_000023314-RA, PITA_000023515-RA, PITA_000023538-RA, PITA_000023549-RA, PITA_000023688-RA, PITA_000023822-RA, PITA_000023823-RA, PITA_000023835-RA, PITA_000023912-RA, PITA_000023915-RA, PITA_000024063-RA, PITA_000024137-RA, PITA_000024485-RA, PITA_000024486-RA, PITA_000024542-RA, PITA_000024669-RA, PITA_000024726-RA, PITA_000024767-RA, PITA_000024873-RA, PITA_000024886-RA, PITA_000025142-RA, PITA_000025176-RA, PITA_000025222-RA, PITA_000025560-RA, PITA_000025650-RA, PITA_000025651-RA, PITA_000026776-RA, PITA_000026798-RA, PITA_000028237-RA, PITA_000028676-RA, PITA_000028686-RA, PITA_000028701-RA, PITA_000028870-RA, PITA_000029223-RA, PITA_000029231-RA, PITA_000030062-RA, PITA_000030246-RA, PITA_000031416-RA, PITA_000031545-RA, PITA_000031680-RA, PITA_000031795-RA, PITA_000032286-RA, PITA_000032791-RA, PITA_000033319-RA, PITA_000033331-RA, PITA_000033441-RA, PITA_000033513-RA, PITA_000033561-RA, PITA_000033815-RA, PITA_000034459-RA, PITA_000034605-RA, PITA_000034689-RA, PITA_000034759-RA, PITA_000034923-RA, PITA_000035077-RA, PITA_000035352-RA, PITA_000035748-RA, PITA_000035874-RA, PITA_000037345-RA, PITA_000037346-RA, PITA_000037881-RA, PITA_000037996-RA, PITA_000038025-RA, PITA_000038221-RA, PITA_000038236-RA, PITA_000038323-RA, PITA_000038430-RA, PITA_000038490-RA, PITA_000038527-RA, PITA_000038529-RA, PITA_000038965-RA, PITA_000039402-RA, PITA_000041059-RA, PITA_000041125-RA, PITA_000041908-RA, PITA_000041996-RA, PITA_000042115-RA, PITA_000042125-RA, PITA_000043034-RA, PITA_000044196-RA, PITA_000044653-RA, PITA_000045087-RA, PITA_000045150-RA, PITA_000045556-RA, PITA_000046447-RA, PITA_000046860-RA, PITA_000046884-RA, PITA_000047584-RA, PITA_000048325-RA, PITA_000048811-RA, PITA_000049159-RA, PITA_000049545-RA, PITA_000049772-RA, PITA_000049905-RA, PITA_000050444-RA, PITA_000050743-RA, PITA_000051834-RA, PITA_000051858-RA, PITA_000052231-RA, PITA_000052749-RA, PITA_000052981-RA, PITA_000053834-RA, PITA_000055063-RA, PITA_000055627-RA, PITA_000056002-RA, PITA_000056085-RA, PITA_000056986-RA, PITA_000057012-RA, PITA_000058242-RA, PITA_000058663-RA, PITA_000058771-RA, PITA_000059050-RA, PITA_000059249-RA, PITA_000060075-RA, PITA_000060294-RA, PITA_000060380-RA, PITA_000060674-RA, PITA_000060930-RA, PITA_000060955-RA, PITA_000061458-RA, PITA_000061614-RA, PITA_000061632-RA, PITA_000061633-RA, PITA_000061913-RA, PITA_000062397-RA, PITA_000062498-RA, PITA_000063206-RA, PITA_000063217-RA, PITA_000063673-RA, PITA_000064150-RA, PITA_000064570-RA, PITA_000064627-RA, PITA_000064736-RA, PITA_000064815-RA, PITA_000065570-RA, PITA_000065619-RA, PITA_000066224-RA, PITA_000066546-RA, PITA_000067527-RA, PITA_000068385-RA, PITA_000068406-RA, PITA_000069753-RA, PITA_000070139-RA, PITA_000071484-RA, PITA_000073300-RA, PITA_000073649-RA, PITA_000073742-RA, PITA_000074153-RA, PITA_000074544-RA, PITA_000074773-RA, PITA_000075669-RA, PITA_000075724-RA, PITA_000075919-RA, PITA_000077028-RA, PITA_000077431-RA, PITA_000077451-RA, PITA_000078473-RA, PITA_000078675-RA, PITA_000079033-RA, PITA_000080002-RA, PITA_000080252-RA, PITA_000080447-RA, PITA_000080815-RA, PITA_000081202-RA, PITA_000081379-RA, PITA_000081526-RA, PITA_000082551-RA, PITA_000082928-RA, PITA_000083465-RA, PITA_000084469-RA, PITA_000085177-RA, PITA_000085577-RA, PITA_000086223-RA, PITA_000086385-RA, PITA_000086415-RA, PITA_000087334-RA, PITA_000087751-RA, PITA_000088430-RA, PITA_000088546-RA, PITA_000088547-RA, PITA_000088910-RA, PITA_000090102-RA, PITA_000090364-RA, PITA_000090406-RA, PITA_000090725-RA, PITA_000090783-RA, PITA_000091418-RA, PITA_000091693-RA, PITA_000092271-RA, PITA_000092792-RA, PITA_000093126-RA, PITA_000093622-RA, PITA_000093764-RA, PITA_000094403-RA, PITA_000094479-RA, PITA_000095567-RA, PITA_000096274-RA, PITA_000096706-RA